UMP biosynthesis via salvage pathway in Rubellimicrobium roseum

Class: Pyrimidine metabolism. Proteins placed by automatic annotation (unreviewed entries).

Sub-pathway: UMP from uracil
Step 1 of 1: uracil phosphoribosyltransferase (EC 2.4.2.9). Genes: upp (FHG71_11170, A0A5C4NFS1)
  UMP + diphosphate = 5-phospho-alpha-D-ribose 1-diphosphate + uracil [RHEA:13017]
